EMBL GEMs Chitinophaga pinensis DSM 2588: Glycerolipid metabolism
Organism: Chitinophaga pinensis DSM 2588
3 reactions and 5 genes.
The model file names no subsystems; reactions are grouped by the subsystem or pathway that their identifiers have in BiGG, VMH, KEGG or MetaCyc, so a group may be only a fragment of its pathway.

1. Alcohol dehydrogenase  glycerol  NADP, EC 1.1.1.72
   D-Glyceraldehyde + H+ + NADPH => Glycerol + NADP+  (cytosol)
   Genes: WP_012790283.1 or WP_012794319.1

2. Dihydroxyacetone kinase, EC 2.7.1.29
   ATP + Dihydroxyacetone => ADP + Dihydroxyacetone phosphate + H+  (cytosol)
   Genes: WP_012792194.1

3. D-Glyceraldehyde dehydrogenase, EC 1.2.1.3
   D-Glyceraldehyde + H2O + NAD+ => (R)-Glycerate + 2 H+ + NADH  (cytosol)
   Genes: WP_012788123.1 or WP_012791782.1

Genes: WP_012790283.1, WP_012794319.1, WP_012792194.1, WP_012788123.1, WP_012791782.1